# Photosynthesis > photophosphorylation > photosystem II > assembly > HCF244-OHP assembly factor complex > scaffold component HCF244

Organism: Zea mays
Source: MapMan bin assignment (MapMan store resource 537)

Genes assigned to this bin (1):
- LOC100192036 (NAD(P)-binding Rossmann-fold superfamily protein)

Identifier: 1.1.1.3.7.1
Parent bin: Photosynthesis > photophosphorylation > photosystem II > assembly > HCF244-OHP assembly factor complex
